RNA biosynthesis > RNA polymerase II-dependent transcription > transcription co-activation > MEDIATOR complex > other components > component MED34
Spirodela polyrhiza, MapMan bin assignment (MapMan store resource 545)

Identifier: 15.3.4.4.5.3
Parent bin: RNA biosynthesis > RNA polymerase II-dependent transcription > transcription co-activation > MEDIATOR complex > other components

Genes assigned to this bin (1):
- spipo30g0014000
